Acetyl-CoA biosynthesis in Ruegeria intermedia

Class: Metabolic intermediate biosynthesis. Proteins placed by automatic annotation (unreviewed entries).

Sub-pathway: acetyl-CoA from acetate
Step 1 of 2: acetate kinase (EC 2.7.2.1). Genes: ackA (SAMN05444279_10549, A0A1M4UYI6)
  acetate + ATP = acetyl phosphate + ADP [RHEA:11352]
